# mRNA surveillance pathway - Rhincodon typus (whale shark)
KEGG pathway rtp03015
Organism: Rhincodon typus (whale shark) (Eukaryotes > Animals > other Vertebrates > Cartilaginous fishes)
Derived from the reference map by orthology, which does not show that the pathway is active here.
Class: Genetic Information Processing > Translation

Interactions and regulation (reference wiring, genes placed by orthology)
Key: -> activation, -| inhibition, => induced expression, =| repressed expression, --- binding, -+- dissociation, ..> indirect effect, -/- lost interaction, ... state change.
ncbp1 --- ncbp2; upf1
clp1 --- pcf11
the complex of fip1l1a/109931351 [FIP1L1] + 109924290 [CPSF3] + cpsf2 + cpsf4/109922938 [CPSF4] --- the complex of wdr33 + wdr82 + ppp1cc/109910556 [PPP1C] + ssu72
nxf1b --- nxt2
sympk --- the complex of cstf1 + 109924766 [CSTF2] + cstf3
msi1b/109915728 [MSI] --- 109915868 [PABPC]/109918041 [PABPC]/109928624 [PABPC]
109911296 [ETF1] --- the complex of upf1 + 109929695 [UPF2] + upf3a/upf3b
the complex of upf1 + 109929695 [UPF2] + upf3a/upf3b --- gspt1
gspt1 --- 109915868 [PABPC]/109918041 [PABPC]/109928624 [PABPC]
smg1 --- ppp2cb group (ppp2cb, ppp2r2d, ppp2r3b, ppp2r3c, ppp2r3a, ppp2r5ca, 109912238 [PPP2C], 109912895 [PPP2R1], 109914283 [PPP2R2], 109927921 [PPP2R2], 109931419 [PPP2R2], 109915548 [PPP2R5]); smg7
smg1 -> upf1 (phosphorylation, binding/association)
smg7 --- upf1
ppp2cb group --- smg6
smg6 --- upf1

Genes
rnmt (109933052): mRNA cap guanine-N7 methyltransferase [K00565; EC 2.1.1.56]
109911296: peptide chain release factor subunit 1 [K03265]
gspt1 (109919939): peptide chain release factor subunit 3 [K03267]
109912895: serine/threonine-protein phosphatase 2A 65 kDa regulatory subunit A alpha isoform [K03456]
ppp2r2d (109912925): serine/threonine-protein phosphatase 2A 55 kDa regulatory subunit B delta isoform isoform X1 [K04354]
109914283: serine/threonine-protein phosphatase 2A 55 kDa regulatory subunit B alpha isoform isoform X1 [K04354]
109927921: serine/threonine-protein phosphatase 2A 55 kDa regulatory subunit B beta isoform isoform X1 [K04354]
109931419: serine/threonine-protein phosphatase 2A 55 kDa regulatory subunit B delta isoform-like [K04354]
109912238: serine/threonine-protein phosphatase 2A catalytic subunit alpha isoform [K04382; EC 3.1.3.16]
ppp2cb (109934366): serine/threonine-protein phosphatase 2A catalytic subunit beta isoform [K04382; EC 3.1.3.16]
sympk (109919165): symplekin isoform X1 [K06100]
109910556: serine/threonine-protein phosphatase PP1-beta catalytic subunit [K06269; EC 3.1.3.16]
ppp1cc (109935119): serine/threonine-protein phosphatase PP1-gamma catalytic subunit A [K06269; EC 3.1.3.16]
smg1 (109916520): serine/threonine-protein kinase SMG1 [K08873; EC 2.7.11.1]
smg6 (109915176): protein SMG6 [K11124; EC 3.1.-.-]
ppp2r3b (109917371): serine/threonine-protein phosphatase 2A regulatory subunit B'' [K11583]
ppp2r3c (109930363): serine/threonine-protein phosphatase 2A regulatory subunit B'' subunit gamma [K11583]
ppp2r3a (109934311): serine/threonine-protein phosphatase 2A regulatory subunit B'' [K11583]
109915548: serine/threonine-protein phosphatase 2A 56 kDa regulatory subunit alpha isoform [K11584]
ppp2r5ca (109936402): serine/threonine-protein phosphatase 2A 56 kDa regulatory subunit gamma isoform isoform X1 [K11584]
ddx39b (109919153): DEAD (Asp-Glu-Ala-Asp) box polypeptide 39B isoform X1 [K12812; EC 5.6.2.7]
rbm8a (125487844): RNA-binding protein 8A [K12876]
magoh (109914366): protein mago nashi homolog [K12877]
alyref (109915933): THO complex subunit 4 [K12881]
ncbp1 (109928462): nuclear cap-binding protein subunit 1 isoform X1 [K12882]
ncbp2 (109935758): nuclear cap-binding protein subunit 2 isoform X1 [K12883]
eif4a3 (109918814): eukaryotic initiation factor 4A-III [K13025; EC 5.6.2.7]
pnn (109930367): pinin [K13114]
109915868: polyadenylate-binding protein 1 isoform X1 [K13126]
109918041: embryonic polyadenylate-binding protein A-like [K13126]
109928624: polyadenylate-binding protein 4-like [K13126]
srrm1 (109912982): serine\/arginine repetitive matrix protein 1 isoform X7 [K13171]
nxf1b (109923474): nuclear RNA export factor [K14284]
nxt2 (109931648): NTF2-related export protein 1/2 [K14285]
casc3 (109913407): protein CASC3 [K14323]
sap18 (109915423): histone deacetylase complex subunit SAP18 [K14324]
109928653: RNA-binding protein with serine-rich domain 1 [K14325]
upf1 (109920046): regulator of nonsense transcripts 1 [K14326; EC 5.6.2.5, 5.6.2.3]
109929695: regulator of nonsense transcripts 2 [K14327]
upf3a (109923843): regulator of nonsense transcripts 3 [K14328]
upf3b (109925915): regulator of nonsense transcripts 3 [K14328]
109910761: poly(A) polymerase gamma [K14376; EC 2.7.7.19]
109911155: poly(A) polymerase alpha isoform X2 [K14376; EC 2.7.7.19]
nudt21 (109931941): cleavage and polyadenylation specificity factor subunit 5 [K14397]
clp1 (109925629): polyribonucleotide 5'-hydroxyl-kinase Clp1 [K14399; EC 2.7.1.78]
pcf11 (109932255): pre-mRNA cleavage complex 2 protein Pcf11 isoform X1 [K14400]
cpsf2 (109934969): cleavage and polyadenylation specificity factor subunit 2 [K14402]
109924290: cleavage and polyadenylation specificity factor subunit 3 [K14403; EC 3.1.27.-]
cpsf4 (109910471): cleavage and polyadenylation specificity factor subunit 4 isoform X1 [K14404]
109922938: cleavage and polyadenylation specificity factor subunit 4-like [K14404]
fip1l1a (109927990): pre-mRNA 3'-end-processing factor FIP1 [K14405]
109931351: pre-mRNA 3'-end-processing factor FIP1 [K14405]
cstf1 (109930154): cleavage stimulation factor subunit 1 [K14406]
109924766: cleavage stimulation factor subunit 2 [K14407]
cstf3 (109920788): cleavage stimulation factor subunit 3 [K14408]
smg7 (109927593): protein SMG7 [K14409]
109915728: RNA-binding protein Musashi [K14411]
msi1b (109916195): RNA-binding protein Musashi [K14411]
109911877: elongation factor 1 alpha-like protein [K14416]
hbs1l (109919694): elongation factor 1 alpha-like protein [K14416]
wdr82 (109911519): WD repeat-containing protein 82 [K14962]
wdr33 (109911750): polyadenylation factor subunit 2 [K15542]
ssu72 (109938018): RNA polymerase II subunit A C-terminal domain phosphatase SSU72 [K15544; EC 3.1.3.16]
109924175: ATP-dependent RNA helicase DDX19A [K18655; EC 5.6.2.7]
tardbpa (109913429): TAR DNA-binding protein 43 [K23600]
